Nicotinate and nicotinamide metabolism - Chromobacterium vaccinii
KEGG pathway cvc00760
Organism: Chromobacterium vaccinii (Prokaryotes > Bacteria > Betaproteobacteria > Chromobacterium)
Projected from a reference pathway through KEGG orthologs, so not all of it need apply to this organism.
Only part of this genome's gene assignments is listed here.
Class: Metabolism > Metabolism of cofactors and vitamins

NAD biosynthesis, aspartate => quinolinate => NAD (module M00115, complete in this genome)
1) L-Aspartate => Iminoaspartate. L-Aspartate + Oxygen <=> Iminoaspartate + Hydrogen peroxide (R00481, EC 1.4.3.16). Catalysed by L-aspartate oxidase: BKX93_10430.
2) Iminoaspartate => Quinolinate. Quinolinate + 2 H2O + Orthophosphate <=> Iminoaspartate + Glycerone phosphate (R04292, EC 2.5.1.72). Catalysed by quinolinate synthase: BKX93_09240.
3) Quinolinate => Nicotinate D-ribonucleotide. Nicotinate D-ribonucleotide + Diphosphate + CO2 <=> Quinolinate + 5-Phospho-alpha-D-ribose 1-diphosphate (R03348, EC 2.4.2.19). Catalysed by nicotinate-nucleotide pyrophosphorylase (carboxylating): BKX93_21115.
4) Nicotinate D-ribonucleotide <=> Deamino-NAD+. ATP + Nicotinate D-ribonucleotide <=> Diphosphate + Deamino-NAD+ (R03005, EC 2.7.7.18). Catalysed by nicotinate-nucleotide adenylyltransferase: BKX93_12785.
5) Deamino-NAD+ => NAD+. ATP + Deamino-NAD+ + L-Glutamine + H2O <=> AMP + Diphosphate + NAD+ + L-Glutamate (R00257, EC 6.3.5.1). Catalysed by NAD+ synthase (glutamine-hydrolysing): BKX93_21300.

Further reactions
Succinate semialdehyde => Succinate. Succinate semialdehyde + NAD+ + H2O <=> Succinate + NADH + H+ (R00713, EC 1.2.1.16, 1.2.1.24). Catalysed by succinate-semialdehyde dehydrogenase / glutarate-semialdehyde dehydrogenase: gabD (BKX93_10395); succinate-semialdehyde dehydrogenase: BKX93_17025.
Succinate semialdehyde => Succinate. Succinate semialdehyde + NADP+ + H2O <=> Succinate + NADPH + H+ (R00714, EC 1.2.1.16, 1.2.1.79). Catalysed by succinate-semialdehyde dehydrogenase / glutarate-semialdehyde dehydrogenase: gabD; succinate-semialdehyde dehydrogenase: BKX93_17025.
Nicotinate D-ribonucleotide <=> Nicotinate. Nicotinate D-ribonucleotide + Diphosphate + ADP + Orthophosphate <=> Nicotinate + 5-Phospho-alpha-D-ribose 1-diphosphate + ATP + H2O + H+ (R01724, EC 6.3.4.21). Catalysed by nicotinate phosphoribosyltransferase: BKX93_07850.
Nicotinate D-ribonucleotide => Nicotinate D-ribonucleoside. Nicotinate D-ribonucleotide + H2O <=> Nicotinate D-ribonucleoside + Orthophosphate (R03346, EC 3.1.3.5). Catalysed by 5'-nucleotidase: BKX93_06150; 5'-nucleotidase: BKX93_06980; 5'/3'-nucleotidase: BKX93_09245; 5'-nucleotidase / UDP-sugar diphosphatase: ushA (BKX93_21925).
Nicotinate D-ribonucleoside <=> Nicotinate. Nicotinate D-ribonucleoside + Orthophosphate <=> Nicotinate + alpha-D-Ribose 1-phosphate + H+ (R02295, EC 2.4.2.1). Catalysed by purine-nucleoside phosphorylase: BKX93_09340.
Deamino-NAD+ => Nicotinate D-ribonucleotide. Deamino-NAD+ + H2O <=> AMP + Nicotinate D-ribonucleotide (R03004, EC 3.6.1.22). Catalysed by NAD+ diphosphatase: BKX93_05210.
Nicotinamide => Nicotinate. Nicotinamide + H2O <=> Nicotinate + Ammonia (R01268, EC 3.5.1.19). Catalysed by nicotinamidase/pyrazinamidase: BKX93_19245.
NAD+ => Nicotinamide D-ribonucleotide. NAD+ + H2O <=> AMP + Nicotinamide D-ribonucleotide (R00103, EC 3.6.1.22). Catalysed by NAD+ diphosphatase: BKX93_05210.
Nicotinamide D-ribonucleotide <=> NAD+. ATP + Nicotinamide D-ribonucleotide <=> Diphosphate + NAD+ (R00137, EC 2.7.7.18). Catalysed by nicotinate-nucleotide adenylyltransferase: BKX93_12785.
NAD+ => NADP+. ATP + NAD+ <=> ADP + NADP+ (R00104, EC 2.7.1.23). Catalysed by NAD+ kinase: BKX93_02130.
NAD+ => Nicotinamide. NAD+ + Histone N6-acetyl-L-lysine + H2O <=> Nicotinamide + Histone-L-lysine + O-Acetyl-ADP-ribose + H+ (R10633, EC 2.3.1.286). Catalysed by NAD-dependent protein deacetylase/lipoamidase: BKX93_13950.
NAD+ => Nicotinamide. NAD+ + Protein N6-acetyl-L-lysine + H2O <=> Nicotinamide + Protein lysine + O-Acetyl-ADP-ribose + H+ (R10634, EC 2.3.1.286). Catalysed by NAD-dependent protein deacetylase/lipoamidase: BKX93_13950.
NAD+ <=> NADP+. NADPH + NAD+ + H+ <=> NADP+ + NADH + H+ (R13176, EC 7.1.1.1). Catalysed by proton-translocating NAD(P)+ transhydrogenase subunit alpha: BKX93_14930, BKX93_14935; proton-translocating NAD(P)+ transhydrogenase subunit beta: BKX93_14940.
Nicotinamide D-ribonucleotide => Nicotinate D-ribonucleotide. Nicotinamide D-ribonucleotide + H2O <=> Nicotinate D-ribonucleotide + Ammonia (R02322, EC 3.5.1.42). Catalysed by nicotinamide-nucleotide amidase: BKX93_02410.
Nicotinamide D-ribonucleotide => Nicotinamide-beta-riboside. Nicotinamide D-ribonucleotide + H2O <=> Nicotinamide-beta-riboside + Orthophosphate (R02323, EC 3.1.3.5). Catalysed by 5'-nucleotidase: BKX93_06150; 5'-nucleotidase: BKX93_06980; 5'/3'-nucleotidase: BKX93_09245; 5'-nucleotidase / UDP-sugar diphosphatase: ushA.
Nicotinamide-beta-riboside <=> Nicotinamide. Nicotinamide-beta-riboside + Orthophosphate <=> Nicotinamide + alpha-D-Ribose 1-phosphate (R02294, EC 2.4.2.1). Catalysed by purine-nucleoside phosphorylase: BKX93_09340.

Modules complete in this genome
NAD biosynthesis, aspartate => quinolinate => NAD (M00115)
